Organism: Geomonas limicola. Proteins placed by automatic annotation (unreviewed entries).

Other members. Genes: efp2 (GMLC_00220, A0A6V8N487), efp1 (GMLC_24260, A0A6V8NAL1)

Pathway: polypeptide chain elongation (protein biosynthesis) in Geomonas limicola.
